Cedecea neteri ND14b

Carbohydrate-active enzymes of this genome, by CAZy family (locus or protein name [GenBank protein]).
Taxonomy ID: 158822
Lineage: cellular organisms; Bacteria; Pseudomonadati; Pseudomonadota; Gammaproteobacteria; Enterobacterales; Enterobacteriaceae; Cedecea
Glycoside Hydrolases (GH) in 45 proteins; GlycosylTransferases (GT) in 43 proteins; Polysaccharide Lyases (PL) in 17 proteins; Carbohydrate Esterases (CE) in 6 proteins; Carbohydrate-Binding Modules (CBM) in 11 proteins

GH1 (5): LH89_16740 [AIR70777.1]; LH89_16695 [AIR70769.1]; LH89_21560 [AIR71675.1]; LH89_10200 [AIR69557.1]; LH89_16735 [AIR70776.1]
GH2 (1): LH89_04715 (LacZ) [AIR68548.1]
GH3 (3): LH89_21190 [AIR71602.1]; LH89_03610 [AIR68341.1]; LH89_03875 [AIR68391.1]
GH5+CBM5 (1): LH89_20630 [AIR71493.1]
GH8 (1): LH89_13210 [AIR70116.1]
GH19 (2): LH89_14455 [AIR70346.1]; LH89_20450 [AIR71461.1]
GH23 (3): LH89_15640 [AIR70563.1]; LH89_18420 [AIR71080.1]; LH89_07525 (MltC) [AIR69071.1]
GH23+CBM50+CBM50 (1): LH89_18005 (MltD) [AIR71007.1]
GH24 (1): LH89_15225 [AIR70486.1]
GH26 (1): LH89_14950 [AIR70438.1]
GH28 (3): LH89_13825 [AIR70226.1]; LH89_17115 [AIR70851.1]; LH89_06495 [AIR68876.1]
GH30 (1): LH89_01135 [AIR67875.1]
GH31 (1): LH89_21220 [AIR71608.1]
GH32 (1): LH89_10365 [AIR69589.1]
GH33 (2): LH89_13075 [AIR70090.1]; LH89_16250 [AIR70683.1]
GH36 (1): LH89_04290 [AIR68465.1]
GH42 (1): LH89_19215 [AIR71231.1]
GH43+CBM91 (1): LH89_08580 [AIR69255.1]
GH53 (1): LH89_19210 [AIR71230.1]
GH73 (1): LH89_20805 (FlgJ) [AIR71526.1]
GH77 (1): LH89_14265 (MalQ) [AIR70308.1]
GH102 (1): LH89_07395 (MltA) [AIR69047.1]
GH103 (2): LH89_08420 [AIR69225.1]; LH89_00550 [AIR67763.1]
GH104 (1): LH89_20615 [AIR71490.1]
GH105 (2): LH89_17095 [AIR70847.1]; LH89_16375 [AIR70707.1]
GH186 (1): LH89_21020 (MdoG) [AIR71568.1]
GHnc (2): LH89_20205 [AIR71420.1]; LH89_21140 [AIR71592.1]
GT1 (2): LH89_20080 [AIR71396.1]; LH89_08025 [AIR69157.1]
GT2 (9): LH89_05570 [AIR68703.1]; LH89_12510 [AIR69987.1]; LH89_21025 [AIR71569.1]; LH89_03920 [AIR68400.1]; LH89_11465 [AIR69789.1]; LH89_12340 [AIR69955.1]; LH89_09560 [AIR69434.1]; LH89_05540 [AIR68697.1]; LH89_11455 [AIR69787.1]
GT4 (9): LH89_11425 [AIR69781.1]; LH89_09555 [AIR69433.1]; LH89_11440 [AIR69784.1]; LH89_15395 [AIR70516.1]; LH89_05575 [AIR68704.1]; LH89_05580 [AIR68705.1]; LH89_05585 [AIR68706.1]; LH89_05590 [AIR68707.1]; LH89_09550 [AIR69432.1]
GT5 (1): LH89_14210 (GlgA) [AIR70297.1]
GT9 (4): LH89_11435 [AIR69783.1]; LH89_11410 [AIR69778.1]; LH89_11415 [AIR69779.1]; LH89_11420 [AIR69780.1]
GT19 (1): LH89_07215 (LpxB) [AIR69011.1]
GT26 (1): LH89_13895 [AIR70240.1]
GT28 (1): LH89_16070 (MurG) [AIR70647.1]
GT30 (1): LH89_11450 [AIR69786.1]
GT35 (2): LH89_14260 [AIR70307.1]; LH89_14215 [AIR70298.1]
GT41 (1): LH89_20910 [AIR71547.1]
GT51 (3): LH89_14345 (MrcA) [AIR70324.1]; LH89_18160 (MrcB) [AIR71037.1]; LH89_10540 (MtgA) [AIR69623.1]
GT56 (1): LH89_13885 [AIR70238.1]
GT81 (1): LH89_01465 [AIR67937.1]
GT83 (1): LH89_12325 (ArnT) [AIR69952.1]
GT119 (2): LH89_06150 [AIR68810.1]; LH89_16065 [AIR70646.1]
GT120 (1): LH89_13890 [AIR70239.1]
GT121 (1): LH89_11430 [AIR69782.1]
GTnc (1): LH89_05530 [AIR68695.1]
PL1 (7): LH89_09345 [AIR69395.1]; LH89_14425 [AIR70340.1]; LH89_14430 [AIR70341.1]; LH89_18460 [AIR71088.1]; LH89_14420 [AIR70339.1]; LH89_18470 [AIR71090.1]; LH89_18465 [AIR71089.1]
PL2 (1): LH89_00845 [AIR67818.1]
PL3 (2): LH89_19175 [AIR71223.1]; LH89_01070 [AIR67862.1]
PL4 (1): LH89_07780 [AIR69111.1]
PL9 (3): LH89_02545 [AIR68138.1]; LH89_12570 [AIR69999.1]; LH89_20625 [AIR71492.1]
PL22 (1): LH89_00735 [AIR67796.1]
PL26 (1): LH89_04190 [AIR68449.1]
PL38 (1): LH89_10535 [AIR69622.1]
CE4 (1): LH89_17385 [AIR70897.1]
CE8 (2): LH89_18450 [AIR71086.1]; LH89_03425 [AIR68304.1]
CE9 (1): LH89_06010 (NagA) [AIR68788.1]
CE11 (1): LH89_16095 (LpxC) [AIR70652.1]
CE12 (1): LH89_18455 [AIR71087.1]
CBM4+GH148 (1): LH89_02420 [AIR68114.1]
CBM48+GH13 (1): LH89_14200 [AIR70295.1]
CBM50 (2): LH89_02130 [AIR68062.1]; LH89_17200 (NlpD) [AIR70867.1]
CBM50+CBM50 (1): LH89_15460 [AIR70528.1]
CBM63 (1): LH89_01440 [AIR67932.1]
CBM108 (1): LH89_03565 [AIR68332.1]
CBMnc+GH13 (1): LH89_14195 [AIR70294.1]